Glycolysis / Gluconeogenesis - Babesia bigemina
KEGG pathway bbig00010
Organism: Babesia bigemina (Eukaryotes > Protists > Alveolates > Apicomplexans)
The steps and any description are KEGG's general ones. This genome's genes are matched to them by orthology.
Only part of this genome's gene assignments is listed here.
Class: Metabolism > Carbohydrate metabolism

Glycolysis (Embden-Meyerhof pathway), glucose => pyruvate (module M00001, complete in this genome):
1. alpha-D-Glucose => alpha-D-Glucose 6-phosphate. ATP + alpha-D-Glucose <=> ADP + alpha-D-Glucose 6-phosphate (R01786, EC 2.7.1.1). Catalysed by hexokinase: BBBOND_0300340.
2. alpha-D-Glucose 6-phosphate <=> D-Fructose 6-phosphate (R13199, EC 5.3.1.9). Catalysed by glucose-6-phosphate isomerase: BBBOND_0212090.
3. D-Fructose 6-phosphate => D-Fructose 1,6-bisphosphate. ATP + D-Fructose 6-phosphate <=> ADP + D-Fructose 1,6-bisphosphate (R00756, EC 2.7.1.11). Catalysed by 6-phosphofructokinase: BBBOND_0103960.
4. D-Fructose 1,6-bisphosphate <=> Glycerone phosphate + D-Glyceraldehyde 3-phosphate (R01068, EC 4.1.2.13). Catalysed by fructose-bisphosphate aldolase, class I: BBBOND_0403010.
5. Glycerone phosphate <=> D-Glyceraldehyde 3-phosphate. D-Glyceraldehyde 3-phosphate <=> Glycerone phosphate (R01015, EC 5.3.1.1). Catalysed by triosephosphate isomerase (TIM): BBBOND_0201310, BBBOND_0306540.
6. D-Glyceraldehyde 3-phosphate <=> 3-Phospho-D-glyceroyl phosphate. D-Glyceraldehyde 3-phosphate + Orthophosphate + NAD+ <=> 3-Phospho-D-glyceroyl phosphate + NADH + H+ (R01061, EC 1.2.1.12). Catalysed by glyceraldehyde 3-phosphate dehydrogenase (phosphorylating): BBBOND_0202520.
7. 3-Phospho-D-glyceroyl phosphate <=> 3-Phospho-D-glycerate. ATP + 3-Phospho-D-glycerate <=> ADP + 3-Phospho-D-glyceroyl phosphate (R01512, EC 2.7.2.3). Catalysed by phosphoglycerate kinase: BBBOND_0105450.
8. 3-Phospho-D-glycerate <=> 2-Phospho-D-glycerate. 2-Phospho-D-glycerate <=> 3-Phospho-D-glycerate (R01518, EC 5.4.2.11). Catalysed by 2,3-bisphosphoglycerate-dependent phosphoglycerate mutase: BBBOND_0306780.
9. 2-Phospho-D-glycerate <=> Phosphoenolpyruvate. 2-Phospho-D-glycerate <=> Phosphoenolpyruvate + H2O (R00658, EC 4.2.1.11). Catalysed by enolase 1/2/3: BBBOND_0306700.
10. Phosphoenolpyruvate => Pyruvate. ATP + Pyruvate <=> ADP + Phosphoenolpyruvate (R00200, EC 2.7.1.40). Catalysed by pyruvate kinase: BBBOND_0307100.

Further reactions:
Oxaloacetate => Phosphoenolpyruvate. ATP + Oxaloacetate <=> ADP + Phosphoenolpyruvate + CO2 (R00341, EC 4.1.1.49). Catalysed by phosphoenolpyruvate carboxykinase (ATP): BBBOND_0207800.
Enzyme N6-(dihydrolipoyl)lysine <=> Enzyme N6-(lipoyl)lysine. Enzyme N6-(dihydrolipoyl)lysine + NAD+ <=> Enzyme N6-(lipoyl)lysine + NADH + H+ (R07618, EC 1.8.1.4). Catalysed by dihydrolipoyl dehydrogenase: BBBOND_0401000.
beta-D-Glucose => beta-D-Glucose 6-phosphate. ATP + beta-D-Glucose <=> ADP + beta-D-Glucose 6-phosphate (R01600, EC 2.7.1.1). Catalysed by hexokinase: BBBOND_0300340.
alpha-D-Glucose 6-phosphate <=> beta-D-Glucose 6-phosphate (R02739, EC 5.3.1.9). Catalysed by glucose-6-phosphate isomerase: BBBOND_0212090.
alpha-D-Glucose 6-phosphate <=> beta-D-Fructose 6-phosphate (R02740, EC 5.3.1.9). Catalysed by glucose-6-phosphate isomerase: BBBOND_0212090.
Acetate => Acetyl-CoA. ATP + Acetate + CoA <=> AMP + Diphosphate + Acetyl-CoA (R00235, EC 6.2.1.1). Catalysed by acetyl-CoA synthetase: BBBOND_0203850.

Modules complete in this genome:
Glycolysis, core module involving three-carbon compounds (M00002)
Glycolysis (Embden-Meyerhof pathway), glucose => pyruvate (M00001)
